# Lipid metabolism > galactolipid and sulfolipid biosynthesis > plastidial UDP-glucose pyrophosphorylase

Organism: Oryza sativa Kitaake
Source: MapMan bin assignment (PLAZA 5.0)

Genes assigned to this bin (1):
- OsKitaake05g192800

Identifier: 5.3.5
Parent bin: Lipid metabolism > galactolipid and sulfolipid biosynthesis
